SLAH4
Organism: Arabidopsis thaliana
Protein name: S-type anion channel SLAH4

Ligands in cell-cell communication lists:
- AT5G60805: listed by PlantPhoneDB; from STRING